Beta-alanine biosynthesis in Hyalella azteca

Class: Amino-acid biosynthesis. Proteins placed by automatic annotation (unreviewed entries).

Member: dihydropyrimidine dehydrogenase (NADP(+)) (EC 1.3.1.2). Genes: LOC108672582 (A0A8B7NPW9)
  5,6-dihydrouracil + NADP(+) = uracil + NADPH + H(+) [RHEA:18093]
